Oxidative phosphorylation - Leptogranulimonas caecicola
KEGG pathway lcal00190
Organism: Leptogranulimonas caecicola (Prokaryotes > Bacteria > Actinomycetota > Leptogranulimonas)
Projected from a reference pathway through KEGG orthologs, so not all of it need apply to this organism.
Class: Metabolism > Energy metabolism

Reactions
Ubiquinone + NADH + H+ => Ubiquinol + NAD+. Ubiquinone + NADH + H+ + 4 H+ <=> Ubiquinol + NAD+ + 4 H+ (R11945, EC 7.1.1.2). Catalysed by NADH-quinone oxidoreductase subunit G: ATTO_01290.

Other genes on the map
atpA (ATTO_01980): ATP synthase subunit alpha [K02111; EC 7.1.2.2, 7.2.2.1]
atpD (ATTO_02000): ATP synthase subunit beta [K02112; EC 7.1.2.2, 7.2.2.1]
ATTO_01950: hypothetical protein [K02110]
